# Carotenoid biosynthesis - Bartonella apis
KEGG pathway bapi00906
Organism: Bartonella apis (Prokaryotes > Bacteria > Alphaproteobacteria > Bartonella)
Derived from the reference map by orthology, which does not show that the pathway is active here.
Class: Metabolism > Metabolism of terpenoids and polyketides

Reactions
- Geranylgeranyl diphosphate => Prephytoene diphosphate. 2 Geranylgeranyl diphosphate <=> Diphosphate + Prephytoene diphosphate (R02065, EC 2.5.1.32). Catalysed by 15-cis-phytoene synthase: BBC0122_009140.
- Prephytoene diphosphate => 15-cis-Phytoene. Prephytoene diphosphate <=> Diphosphate + 15-cis-Phytoene (R04218, EC 2.5.1.32). Catalysed by 15-cis-phytoene synthase: BBC0122_009140.
- Prephytoene diphosphate => 15-cis-Phytoene. Prephytoene diphosphate <=> all-trans-Phytoene + Diphosphate (R07270, EC 2.5.1.32). Catalysed by 15-cis-phytoene synthase: BBC0122_009140.
